Pathway: beta-Alanine metabolism - Psychrobacter sp. DAB_AL43B
KEGG pathway psyc00410
Organism: Psychrobacter sp. DAB_AL43B (Prokaryotes > Bacteria > other Gammaproteobacteria > Psychrobacter)
Genes are placed on KEGG's reference pathway by orthology. The organism may not use every step.
Class: Metabolism > Metabolism of other amino acids

Reactions
Propenoyl-CoA <=> 3-Hydroxypropionyl-CoA. 3-Hydroxypropionyl-CoA <=> Propenoyl-CoA + H2O (R03045, EC 4.2.1.17). Catalysed by 3-hydroxyacyl-CoA dehydrogenase / enoyl-CoA hydratase / 3-hydroxybutyryl-CoA epimerase: DABAL43B_1139, fadB1 (DABAL43B_1517); 3-hydroxyacyl-CoA dehydrogenase / enoyl-CoA hydratase / 3-hydroxybutyryl-CoA epimerase / enoyl-CoA isomerase: fadB3 (DABAL43B_2537).
3-Oxopropanoate => Acetyl-CoA. 3-Oxopropanoate + CoA + NAD+ <=> Acetyl-CoA + CO2 + NADH + H+ (R00705, EC 1.2.1.18, 1.2.1.27). Catalysed by malonate-semialdehyde dehydrogenase (acetylating) / methylmalonate-semialdehyde dehydrogenase: mmsA1 (DABAL43B_1219).
3-Oxopropanoate => Acetyl-CoA. 3-Oxopropanoate + CoA + NADP+ <=> Acetyl-CoA + CO2 + NADPH + H+ (R00706, EC 1.2.1.18). Catalysed by malonate-semialdehyde dehydrogenase (acetylating) / methylmalonate-semialdehyde dehydrogenase: mmsA1.
beta-Alanine => Pantothenate. ATP + (R)-Pantoate + beta-Alanine <=> AMP + Diphosphate + Pantothenate (R02473, EC 6.3.2.1). Catalysed by pantoate--beta-alanine ligase: panC (DABAL43B_0137).
L-Aspartate => beta-Alanine. L-Aspartate <=> beta-Alanine + CO2 (R00489, EC 4.1.1.11). Catalysed by aspartate 1-decarboxylase: panD (DABAL43B_0207).
3-Aminopropanal => beta-Alanine. 3-Aminopropanal + NAD+ + H2O <=> beta-Alanine + NADH + H+ (R00904, EC 1.2.1.3). Catalysed by aldehyde dehydrogenase (NAD+): pchA (DABAL43B_1207).
4-Aminobutyraldehyde => 4-Aminobutanoate. 4-Aminobutyraldehyde + NAD+ + H2O <=> 4-Aminobutanoate + NADH + H+ (R02549, EC 1.2.1.3). Catalysed by aldehyde dehydrogenase (NAD+): pchA.
